EMBL GEMs Cnuibacter physcomitrellae XA T: Carbohydrates and related molecules
Organism: Cnuibacter physcomitrellae XA T
12 reactions and 7 genes.
The model file names no subsystems; reactions are grouped by the subsystem or pathway that their identifiers have in BiGG, VMH, KEGG or MetaCyc, so a group may be only a fragment of its pathway.

reaction | equation | compartment | EC | gene rule | PMID
ALDD3: Aldehyde dehydrogenase  propanal  NAD | H2O + NAD+ + Propanal → 2 H+ + NADH + Propionate (n-C3:0) | cytosol | - | WP_085019394.1 | -
ALDD31_1: Aldehyde dehydrogenase  aminoacetaldehyde  NAD | H2O + NAD+ + Aminoacetaldehyde → Glycine + H+ + NADH | cytosol | - | WP_085019394.1 | -
ALDD6: Aldehyde dehydrogenase  hexanal  NAD | H2O + NAD+ + Hexanal → 2 H+ + Hexanoate (n-C6:0) + NADH | cytosol | 1.2.1.3, 1.2.1.36, 1.2.1.48 | WP_085019394.1 | -
ARABRr: Arabinose reductase | L-Arabinose + H+ + NADPH ⇌ NADP+ + L Arabinitol | cytosol | 1.1.1.2, 1.1.1.21 | WP_085017907.1 or WP_085021373.1 | -
BG_CELLB: Beta glucosidase  cellobiose | H2O + Cellobiose → 2 D-Glucose | extracellular space | 3.2.1.21, 3.2.1.74 | WP_085021476.1 | -
BG_MADG: Beta glucosidase  methyl alpha D glucoside | H2O + Alpha Methyl D glucoside → D-Glucose + Methanol | extracellular space | 3.2.1.21 | WP_085021476.1 | -
BG_MBDG: Beta glucosidase | H2O + Beta Methylglucoside → D-Glucose + Methanol | extracellular space | 3.2.1.21 | WP_085021476.1 | -
GLXCBL: Glyoxalate carboligase | 2 Glyoxylate + H+ → CO2 + 2 Hydroxy 3 oxopropanoate | cytosol | 4.1.1.47 | WP_085020806.1 | -
HOXPRx: 2 hydroxy 3 oxopropionate reductase  NAD | (R)-Glycerate + NAD+ ⇌ H+ + NADH + 2 Hydroxy 3 oxopropanoate | cytosol | 1.1.1, 1.1.1.60 | WP_085018108.1 | -
INSCR: Inositol catabolic reactions  lumped | ATP + 2-Inosose → ADP + Dihydroxyacetone phosphate + 2 H+ + Malonate semialdehyde | cytosol | - | - | -
MLTG6: Maltodextrin glucosidase  dextrin | 2 H2O + Dextrin → 2 D-Glucose | cytosol | - | WP_085017820.1 | -
PGMT_B: B phosphoglucomutase | Beta D glucose 6 phosphate ⇌ Beta D Glucose 1 phosphate | cytosol | 5.4.2.6 | - | -

Genes: WP_085019394.1, WP_085017907.1, WP_085021373.1, WP_085021476.1, WP_085020806.1, WP_085018108.1, WP_085017820.1